Glycolate biosynthesis in Xanthomonas campestris pv. campestris str. B100

Class: Organic acid metabolism. Proteins placed by automatic annotation (unreviewed entries).

Sub-pathway: glycolate from 2-phosphoglycolate
Step 1 of 1: phosphoglycolate phosphatase (EC 3.1.3.18). Genes: gph (XCCB100_1910, B0RS28), gph (XCCB100_3766, B0RVP2)
  2-phosphoglycolate + H2O = glycolate + phosphate [RHEA:14369]
